CTP biosynthesis via de novo pathway in Parasulfuritortus cantonensis

Class: Pyrimidine metabolism. Proteins placed by automatic annotation (unreviewed entries).

Sub-pathway: CTP from UDP
Step 2 of 2: CTP synthase (glutamine hydrolyzing) (EC 6.3.4.2). Genes: pyrG (EZJ19_08140, A0A4R1BD93)
  UTP + L-glutamine + ATP + H2O = CTP + L-glutamate + ADP + phosphate + 2 H(+) [RHEA:26426]
  L-glutamine + H2O = L-glutamate + NH4(+) [RHEA:15889]
  UTP + NH4(+) + ATP = CTP + ADP + phosphate + 2 H(+) [RHEA:16597]
